EMBL GEMs Aneurinibacillus tyrosinisolvens LL 002: Cell Envelope Biosynthesis
Organism: Aneurinibacillus tyrosinisolvens LL 002
107 reactions and 54 genes.
The model file names no subsystems; reactions are grouped by the subsystem or pathway that their identifiers have in BiGG, VMH, KEGG or MetaCyc, so a group may be only a fragment of its pathway.

reaction | equation | compartment | EC | gene rule | PMID
3OAR40: 3-oxoacyl-[acyl-carrier-protein] reductase (n-C4:0) | Acetoacetyl-ACP + H+ + NADPH <=> (3R)-3-Hydroxyacyl-[acyl-carrier protein] + NADP+ | cytosol | 1.1.1.100 | WP_047150466.1 or WP_047151724.1 or WP_047151731.1 or WP_047153602.1 | -
3HAD40: 3-hydroxyacyl-[acyl-carrier-protein] dehydratase (n-C4:0) | (3R)-3-Hydroxyacyl-[acyl-carrier protein] => But-2-enoyl-[acyl-carrier protein] + H2O | cytosol | 4.2.1.58 | - | -
EAR40x: Enoyl-[acyl-carrier-protein] reductase (NADH) (n-C4:0) | But-2-enoyl-[acyl-carrier protein] + H+ + NADH => Butyryl-ACP (n-C4:0ACP) + NAD+ | cytosol | 2.3.1.- | WP_047151514.1 | -
3OAS60: 3-oxoacyl-[acyl-carrier-protein] synthase (n-C6:0) | Butyryl-ACP (n-C4:0ACP) + H+ + Malonyl-[acyl-carrier protein] => 3-Oxohexanoyl-[acyl-carrier protein] + Acyl carrier protein + CO2 | cytosol | 2.3.1.86 | WP_047151614.1 or WP_047151618.1 | -
3OAR60: 3-oxoacyl-[acyl-carrier-protein] reductase (n-C6:0) | 3-Oxohexanoyl-[acyl-carrier protein] + H+ + NADPH <=> (R)-3-Hydroxyhexanoyl-[acyl-carrier protein] + NADP+ | cytosol | 2.3.1.86 | WP_047150466.1 or WP_047151724.1 or WP_047151731.1 or WP_047153602.1 | -
3HAD60: 3-hydroxyacyl-[acyl-carrier-protein] dehydratase (n-C6:0) | (R)-3-Hydroxyhexanoyl-[acyl-carrier protein] => H2O + Trans-Hex-2-enoyl-[acyl-carrier protein] | cytosol | 4.2.1.59 | - | -
EAR60x: Enoyl-[acyl-carrier-protein] reductase (NADH) (n-C6:0) | H+ + NADH + Trans-Hex-2-enoyl-[acyl-carrier protein] => Hexanoyl-ACP (n-C6:0ACP) + NAD+ | cytosol | 2.3.1.- | WP_047151514.1 | -
3OAS80: 3-oxoacyl-[acyl-carrier-protein] synthase (n-C8:0) | H+ + Hexanoyl-ACP (n-C6:0ACP) + Malonyl-[acyl-carrier protein] => 3-Oxooctanoyl-[acyl-carrier protein] + Acyl carrier protein + CO2 | cytosol | 2.3.1.86 | WP_047151614.1 or WP_047151618.1 | -
3OAR80: 3-oxoacyl-[acyl-carrier-protein] reductase (n-C8:0) | 3-Oxooctanoyl-[acyl-carrier protein] + H+ + NADPH <=> (R)-3-Hydroxyoctanoyl-[acyl-carrier protein] + NADP+ | cytosol | 2.3.1.86 | WP_047150466.1 or WP_047151724.1 or WP_047151731.1 or WP_047153602.1 | -
3HAD80: 3-hydroxyacyl-[acyl-carrier-protein] dehydratase (n-C8:0) | (R)-3-Hydroxyoctanoyl-[acyl-carrier protein] => H2O + Trans-Oct-2-enoyl-[acyl-carrier protein] | cytosol | 4.2.1.59 | - | -
EAR80x: Enoyl-[acyl-carrier-protein] reductase (NADH) (n-C8:0) | H+ + NADH + Trans-Oct-2-enoyl-[acyl-carrier protein] => NAD+ + Octanoyl-ACP (n-C8:0ACP) | cytosol | 2.3.1.- | WP_047151514.1 | -
3OAS100: 3-oxoacyl-[acyl-carrier-protein] synthase (n-C10:0) | H+ + Malonyl-[acyl-carrier protein] + Octanoyl-ACP (n-C8:0ACP) => 3-Oxodecanoyl-[acyl-carrier protein] + Acyl carrier protein + CO2 | cytosol | 2.3.1.86 | WP_047151614.1 or WP_047151618.1 | -
3OAR100: 3-oxoacyl-[acyl-carrier-protein] reductase (n-C10:0) | 3-Oxodecanoyl-[acyl-carrier protein] + H+ + NADPH <=> (R)-3-Hydroxydecanoyl-[acyl-carrier protein] + NADP+ | cytosol | 2.3.1.86 | WP_047150466.1 or WP_047151724.1 or WP_047151731.1 or WP_047153602.1 | -
3HAD100: 3-hydroxyacyl-[acyl-carrier-protein] dehydratase (n-C10:0) | (R)-3-Hydroxydecanoyl-[acyl-carrier protein] => H2O + Trans-Dec-2-enoyl-[acyl-carrier protein] | cytosol | 4.2.1.59 | - | -
EAR100x: Enoyl-[acyl-carrier-protein] reductase (NADH) (n-C10:0) | H+ + NADH + Trans-Dec-2-enoyl-[acyl-carrier protein] => Decanoyl-ACP (n-C10:0ACP) + NAD+ | cytosol | 2.3.1.- | WP_047151514.1 | -
3OAS120: 3-oxoacyl-[acyl-carrier-protein] synthase (n-C12:0) | Decanoyl-ACP (n-C10:0ACP) + H+ + Malonyl-[acyl-carrier protein] => 3-Oxododecanoyl-[acyl-carrier protein] + Acyl carrier protein + CO2 | cytosol | 2.3.1.86 | WP_047151614.1 or WP_047151618.1 | -
3OAR120: 3-oxoacyl-[acyl-carrier-protein] reductase (n-C12:0) | 3-Oxododecanoyl-[acyl-carrier protein] + H+ + NADPH <=> (R)-3-Hydroxydodecanoyl-[acyl-carrier protein] + NADP+ | cytosol | 2.3.1.86 | WP_047150466.1 or WP_047151724.1 or WP_047151731.1 or WP_047153602.1 | -
3HAD120: 3-hydroxyacyl-[acyl-carrier-protein] dehydratase (n-C12:0) | (R)-3-Hydroxydodecanoyl-[acyl-carrier protein] => H2O + Trans-Dodec-2-enoyl-[acyl-carrier protein] | cytosol | 4.2.1.59 | - | -
EAR120x: Enoyl-[acyl-carrier-protein] reductase (NADH) (n-C12:0) | H+ + NADH + Trans-Dodec-2-enoyl-[acyl-carrier protein] => Dodecanoyl-ACP (n-C12:0ACP) + NAD+ | cytosol | 2.3.1.- | WP_047151514.1 | -
3OAS140: 3-oxoacyl-[acyl-carrier-protein] synthase (n-C14:0) | Dodecanoyl-ACP (n-C12:0ACP) + H+ + Malonyl-[acyl-carrier protein] => 3-Oxotetradecanoyl-[acyl-carrier protein] + Acyl carrier protein + CO2 | cytosol | 2.3.1.86 | WP_047151614.1 or WP_047151618.1 | -
3OAR140: 3-oxoacyl-[acyl-carrier-protein] reductase (n-C14:0) | 3-Oxotetradecanoyl-[acyl-carrier protein] + H+ + NADPH <=> (R)-3-Hydroxytetradecanoyl-[acyl-carrier protein] + NADP+ | cytosol | 2.3.1.86 | WP_047150466.1 or WP_047151724.1 or WP_047151731.1 or WP_047153602.1 | -
3HAD140: 3-hydroxyacyl-[acyl-carrier-protein] dehydratase (n-C14:0) | (R)-3-Hydroxytetradecanoyl-[acyl-carrier protein] => H2O + Trans-Tetradec-2-enoyl-[acyl-carrier protein] | cytosol | 4.2.1.59 | - | -
EAR140x: Enoyl-[acyl-carrier-protein] reductase (NADH) (n-C14:0) | H+ + NADH + Trans-Tetradec-2-enoyl-[acyl-carrier protein] => Myristoyl-ACP (n-C14:0ACP) + NAD+ | cytosol | 2.3.1.- | WP_047151514.1 | -
3OAS160: 3-oxoacyl-[acyl-carrier-protein] synthase (n-C16:0) | H+ + Malonyl-[acyl-carrier protein] + Myristoyl-ACP (n-C14:0ACP) => 3-Oxohexadecanoyl-[acyl-carrier protein] + Acyl carrier protein + CO2 | cytosol | 2.3.1.86 | WP_047151614.1 or WP_047151618.1 | -
3OAR160: 3-oxoacyl-[acyl-carrier-protein] reductase (n-C16:0) | 3-Oxohexadecanoyl-[acyl-carrier protein] + H+ + NADPH <=> R-3-hydroxypalmitoyl-[acyl-carrier protein] + NADP+ | cytosol | 2.3.1.86 | WP_047150466.1 or WP_047151724.1 or WP_047151731.1 or WP_047153602.1 | -
3HAD160: 3-hydroxyacyl-[acyl-carrier-protein] dehydratase (n-C16:0) | R-3-hydroxypalmitoyl-[acyl-carrier protein] => H2O + Trans-Hexadec-2-enoyl-[acyl-carrier protein] | cytosol | 4.2.1.59 | - | -
EAR160x: Enoyl-[acyl-carrier-protein] reductase (NADH) (n-C16:0) | H+ + NADH + Trans-Hexadec-2-enoyl-[acyl-carrier protein] => NAD+ + Palmitoyl-ACP (n-C16:0ACP) | cytosol | 1.3.1.9 | WP_047151514.1 | -
3OAS180: 3-oxoacyl-[acyl-carrier-protein] synthase (n-C18:0) | H+ + Malonyl-[acyl-carrier protein] + Palmitoyl-ACP (n-C16:0ACP) => 3-Oxooctadecanoyl-[acyl-carrier protein] + Acyl carrier protein + CO2 | cytosol | 2.3.1.41 | WP_047151614.1 or WP_047151618.1 | -
3OAR180: 3-oxoacyl-[acyl-carrier-protein] reductase (n-C18:0) | 3-Oxooctadecanoyl-[acyl-carrier protein] + H+ + NADPH <=> (R)-3-Hydroxyoctadecanoyl-[acyl-carrier protein] + NADP+ | cytosol | 1.1.1.100 | WP_047150466.1 or WP_047151724.1 or WP_047151731.1 or WP_047153602.1 | -
3HAD180: 3-hydroxyacyl-[acyl-carrier-protein] dehydratase (n-C18:0) | (R)-3-Hydroxyoctadecanoyl-[acyl-carrier protein] => H2O + Trans-octadec-2-enoyl-[acyl-carrier protein] | cytosol | 4.2.1.61 | - | -
EAR180x: Enoyl-[acyl-carrier-protein] reductase (NADH) (n-C18:0) | H+ + NADH + Trans-octadec-2-enoyl-[acyl-carrier protein] => NAD+ + Octadecanoyl-ACP (n-C18:0ACP) | cytosol | 1.3.1.9 | WP_047151514.1 | -
T2DECAI: Trans-2-decenoyl-ACP isomerase | Trans-Dec-2-enoyl-[acyl-carrier protein] <=> Cis-dec-3-enoyl-[acyl-carrier protein] (n-C10:1) | cytosol | - | - | -
3OAS121: 3-oxoacyl-[acyl-carrier-protein] synthase (n-C12:1) | Cis-dec-3-enoyl-[acyl-carrier protein] (n-C10:1) + H+ + Malonyl-[acyl-carrier protein] => 3-oxo-cis-dodec-5-enoyl-[acyl-carrier protein] + Acyl carrier protein + CO2 | cytosol | 2.3.1.41 | WP_047151614.1 or WP_047151618.1 | -
3OAR121: 3-oxoacyl-[acyl-carrier-protein] reductase (n-C12:1) | 3-oxo-cis-dodec-5-enoyl-[acyl-carrier protein] + H+ + NADPH => (R)-3-hydroxy-cis-dodec-5-enoyl-[acyl-carrier protein] + NADP+ | cytosol | 1.1.1.100 | WP_047150466.1 or WP_047151724.1 or WP_047151731.1 or WP_047153602.1 | -
3HAD121: 3-hydroxyacyl-[acyl-carrier-protein] dehydratase (n-C12:1) | (R)-3-hydroxy-cis-dodec-5-enoyl-[acyl-carrier protein] => H2O + Trans-3-cis-5-dodecenoyl-[acyl-carrier protein] | cytosol | 4.2.1.61 | - | -
EAR121x: Enoyl-[acyl-carrier-protein] reductase (NADH) (n-C12:1) | H+ + NADH + Trans-3-cis-5-dodecenoyl-[acyl-carrier protein] => Cis-dodec-5-enoyl-[acyl-carrier protein] (n-C12:1) + NAD+ | cytosol | 1.3.1.9 | WP_047151514.1 | -
3OAS141: 3-oxoacyl-[acyl-carrier-protein] synthase (n-C14:1) | Cis-dodec-5-enoyl-[acyl-carrier protein] (n-C12:1) + H+ + Malonyl-[acyl-carrier protein] => 3-oxo-cis-myristol-7-eoyl-[acyl-carrier protein] + Acyl carrier protein + CO2 | cytosol | 2.3.1.41 | WP_047151614.1 or WP_047151618.1 | -
3OAR141: 3-oxoacyl-[acyl-carrier-protein] reductase (n-C14:1) | 3-oxo-cis-myristol-7-eoyl-[acyl-carrier protein] + H+ + NADPH => (R)-3-hydroxy-cis-myristol-7-eoyl-[acyl-carrier protein] + NADP+ | cytosol | 1.1.1.100 | WP_047150466.1 or WP_047151724.1 or WP_047151731.1 or WP_047153602.1 | -
3HAD141: 3-hydroxyacyl-[acyl-carrier-protein] dehydratase (n-C14:1) | (R)-3-hydroxy-cis-myristol-7-eoyl-[acyl-carrier protein] => H2O + Trans-3-cis-7-myristoleoyl-[acyl-carrier protein] | cytosol | 4.2.1.61 | - | -
EAR141x: Enoyl-[acyl-carrier-protein] reductase (NADH) (n-C14:1) | H+ + NADH + Trans-3-cis-7-myristoleoyl-[acyl-carrier protein] => NAD+ + Cis-tetradec-7-enoyl-[acyl-carrier protein] (n-C14:1) | cytosol | 1.3.1.9 | WP_047151514.1 | -
3OAS161: 3-oxoacyl-[acyl-carrier-protein] synthase (n-C16:1) | H+ + Malonyl-[acyl-carrier protein] + Cis-tetradec-7-enoyl-[acyl-carrier protein] (n-C14:1) => 3-oxo-cis-palm-9-eoyl-[acyl-carrier protein] + Acyl carrier protein + CO2 | cytosol | 2.3.1.41 | WP_047151614.1 or WP_047151618.1 | -
3OAR161: 3-oxoacyl-[acyl-carrier-protein] reductase (n-C16:1) | 3-oxo-cis-palm-9-eoyl-[acyl-carrier protein] + H+ + NADPH => (R)-3-hydroxy-cis-palm-9-eoyl-[acyl-carrier protein] + NADP+ | cytosol | 1.1.1.100 | WP_047150466.1 or WP_047151724.1 or WP_047151731.1 or WP_047153602.1 | -
3HAD161: 3-hydroxyacyl-[acyl-carrier-protein] dehydratase (n-C16:1) | (R)-3-hydroxy-cis-palm-9-eoyl-[acyl-carrier protein] => H2O + Trans-3-cis-9-palmitoleoyl-[acyl-carrier protein] | cytosol | 4.2.1.61 | - | -
EAR161x: Enoyl-[acyl-carrier-protein] reductase (NADH) (n-C16:1) | H+ + NADH + Trans-3-cis-9-palmitoleoyl-[acyl-carrier protein] => Cis-hexadec-9-enoyl-[acyl-carrier protein] (n-C16:1) + NAD+ | cytosol | 1.3.1.9 | WP_047151514.1 | -
3OAS181: 3-oxoacyl-[acyl-carrier-protein] synthase (n-C18:1) | H+ + Cis-hexadec-9-enoyl-[acyl-carrier protein] (n-C16:1) + Malonyl-[acyl-carrier protein] => 3-oxo-cis-vacc-11-enoyl-[acyl-carrier protein] + Acyl carrier protein + CO2 | cytosol | 2.3.1.179 | WP_047151614.1 or WP_047151618.1 | -
3OAR181: 3-oxoacyl-[acyl-carrier-protein] reductase (n-C18:1) | 3-oxo-cis-vacc-11-enoyl-[acyl-carrier protein] + H+ + NADPH => (R)-3-hydroxy-cis-vacc-11-enoyl-[acyl-carrier protein] + NADP+ | cytosol | 1.1.1.100 | WP_047150466.1 or WP_047151724.1 or WP_047151731.1 or WP_047153602.1 | -
3HAD181: 3-hydroxyacyl-[acyl-carrier-protein] dehydratase (n-C18:1) | (R)-3-hydroxy-cis-vacc-11-enoyl-[acyl-carrier protein] => H2O + Trans-3-cis-11-vacceoyl-[acyl-carrier protein] | cytosol | 4.2.1.61 | - | -
EAR181x: Enoyl-[acyl-carrier-protein] reductase (NADH) (n-C18:1) | H+ + NADH + Trans-3-cis-11-vacceoyl-[acyl-carrier protein] => NAD+ + Cis-octadec-11-enoyl-[acyl-carrier protein] (n-C18:1) | cytosol | 1.3.1.9 | WP_047151514.1 | -
ALAALAr: D-alanine-D-alanine ligase (reversible) | 2 D-Alanine + ATP <=> ADP + D-Alanyl-D-alanine + H+ + Phosphate | cytosol | 6.3.2.4 | WP_047151415.1 | -
UGMDDS: UDP-N-acetylmuramoyl-L-alanyl-D-glutamyl-meso-2,6-diaminopimeloyl-D-alanyl-D-alanine synthetase | D-Alanyl-D-alanine + ATP + UDP-N-acetylmuramoyl-L-alanyl-D-gamma-glutamyl-meso-2,6-diaminopimelate => ADP + H+ + Phosphate + UDP-N-acetylmuramoyl-L-alanyl-D-glutamyl-meso-2,6-diaminopimeloyl-D-alanyl-D-alanine | cytosol | 6.3.2.10 | WP_047154946.1 or WP_052948034.1 | -
PAPPT3: Phospho-N-acetylmuramoyl-pentapeptide-transferase (meso-2,6-diaminopimelate) | Undecaprenyl phosphate + UDP-N-acetylmuramoyl-L-alanyl-D-glutamyl-meso-2,6-diaminopimeloyl-D-alanyl-D-alanine => Undecaprenyl-diphospho-N-acetylmuramoyl-L-alanyl-D-glutamyl-meso-2,6-diaminopimeloyl-D-alanyl-D-alanine + UMP | cytosol | 2.7.8.13 | WP_047151551.1 | -
UAGPT3: UDP-N-acetylglucosamine-N-acetylmuramyl-(pentapeptide)pyrophosphoryl-undecaprenol N-acetylglucosamine transferase | UDP-N-acetyl-D-glucosamine + Undecaprenyl-diphospho-N-acetylmuramoyl-L-alanyl-D-glutamyl-meso-2,6-diaminopimeloyl-D-alanyl-D-alanine => H+ + Undecaprenyl-diphospho-N-acetylmuramoyl-(N-acetylglucosamine)-L-ala-D-glu-meso-2,6-diaminopimeloyl-D-ala-D-ala + UDP | cytosol | 2.4.1.227 | WP_047151553.1 or WP_047153450.1 | -
UAAGMDt: PBP substrate translocator | Undecaprenyl-diphospho-N-acetylmuramoyl-(N-acetylglucosamine)-L-ala-D-glu-meso-2,6-diaminopimeloyl-D-ala-D-ala [cytosol] <=> Undecaprenyl-diphospho-N-acetylmuramoyl-(N-acetylglucosamine)-L-ala-D-glu-meso-2,6-diaminopimeloyl-D-ala-D-ala [extracellular space] | several | - | WP_047151556.1 | -
MPTG2ex: Murein polymerizing transglycosylase 2 (three linked units) | Two linked disacharide pentapeptide murein units (uncrosslinked, middle of chain) + Undecaprenyl-diphospho-N-acetylmuramoyl-(N-acetylglucosamine)-L-ala-D-glu-meso-2,6-diaminopimeloyl-D-ala-D-ala => H+ + Three linked disacharide pentapeptide murein units (uncrosslinked, middle of chain) + Undecaprenyl diphosphate | extracellular space | - | WP_052947915.1 | -
MCTP2Aex: Murein crosslinking transpeptidase 1A:(A2pm->D-ala) (periplasm) | Three linked disacharide pentapeptide murein units (uncrosslinked, middle of chain) => 2 D-Alanine + Three disacharide linked murein units (pentapeptide crosslinked tetrapeptide (A2pm->D-ala) tetrapeptide corsslinked tetrapeptide (A2pm->D-ala)) (middle of chain) | extracellular space | - | WP_052947915.1 or WP_082130161.1 | -
MDDCP2ex: Murein D,D-carboxypeptidase (murein5px4px4p) (periplasm) | H2O + Three disacharide linked murein units (pentapeptide crosslinked tetrapeptide (A2pm->D-ala) tetrapeptide corsslinked tetrapeptide (A2pm->D-ala)) (middle of chain) => D-Alanine + Three disacharide linked murein units (tetrapeptide crosslinked tetrapeptide (A2pm->D-ala) & tetrapeptide corsslinked tetrapeptide (A2pm->D-ala)) (middle of chain) | extracellular space | 3.4.16.4 | WP_047152053.1 | -
UDCPDPex: Undecaprenyl-diphosphatase (periplasm) | H2O + Undecaprenyl diphosphate => H+ + Phosphate + Undecaprenyl phosphate | extracellular space | - | WP_047150757.1 | -
MPTGex: Murein polymerizing transglycosylase | 2 Undecaprenyl-diphospho-N-acetylmuramoyl-(N-acetylglucosamine)-L-ala-D-glu-meso-2,6-diaminopimeloyl-D-ala-D-ala => 2 H+ + Two linked disacharide pentapeptide murein units (uncrosslinked, middle of chain) + 2 Undecaprenyl diphosphate | extracellular space | - | WP_052947915.1 | -
MCTP1Aex: Murein crosslinking transpeptidase 1A:(A2pm->D-ala) (periplasm) | Two linked disacharide pentapeptide murein units (uncrosslinked, middle of chain) => D-Alanine + Two disacharide linked murein units, pentapeptide crosslinked tetrapeptide (A2pm->D-ala) (middle of chain) | extracellular space | - | WP_052947915.1 or WP_082130161.1 | -
MDDCP1ex: Murein D,D-carboxypeptidase (murein5px4p) (periplasm) | H2O + Two disacharide linked murein units, pentapeptide crosslinked tetrapeptide (A2pm->D-ala) (middle of chain) => D-Alanine + Two disacharide linked murein units, tetrapeptide corsslinked tetrapeptide (A2pm->D-ala) (middle of chain) | extracellular space | 3.4.16.4 | WP_047152053.1 | -
MCTP1Bex: Murein crosslinking transpeptidase 1B:(A2pm->A2pm) (periplasm) | Two linked disacharide pentapeptide murein units (uncrosslinked, middle of chain) => D-Alanyl-D-alanine + Two disacharide linked murein units, pentapeptide corsslinked tripeptide (A2pm->A2pm) (middle of chain) | extracellular space | - | WP_052947915.1 | -
MDDCP3ex: Murein D,D-carboxypeptidase (murein5p5p) (periplasm) | H2O + Two linked disacharide pentapeptide murein units (uncrosslinked, middle of chain) => D-Alanine + Two linked disacharide pentapeptide and tetrapeptide murein units (uncrosslinked, middle of chain) | extracellular space | 3.4.16.4 | WP_047152053.1 | -
MDDCP4ex: Murein D,D-carboxypeptidase (murein5p4p) (periplasm) | H2O + Two linked disacharide pentapeptide and tetrapeptide murein units (uncrosslinked, middle of chain) => D-Alanine + Two linked disacharide tetrapeptide murein units (uncrosslinked, middle of chain) | extracellular space | 3.4.16.4 | WP_047152053.1 | -
ETHAAL: Ethanolamine ammonia-lyase | Ethanolamine => Acetaldehyde + Ammonium | cytosol | 4.3.1.7 | WP_047150352.1 and WP_047150353.1 | -
FACOAL100t2pp: Fatty-acid-CoA ligase (decanoate transport via vectoral Co-A coupling) | ATP [cytosol] + CoA [cytosol] + Decanoate (n-C10:0) [periplasm] + H+ [periplasm] => AMP [cytosol] + Decanoyl-CoA (n-C10:0CoA) [cytosol] + H+ [cytosol] + Diphosphate [cytosol] | several | - | WP_047150465.1 or WP_047151309.1 or WP_047153893.1 or WP_047154971.1 or WP_082129838.1 | -
FACOAL120t2pp: Fatty-acid-CoA ligase (dodecanoate transport via vectoral Co-A coupling) | ATP [cytosol] + CoA [cytosol] + Dodecanoate (n-C12:0) [periplasm] + H+ [periplasm] => AMP [cytosol] + Dodecanoyl-CoA (n-C12:0CoA) [cytosol] + H+ [cytosol] + Diphosphate [cytosol] | several | - | WP_047150465.1 or WP_047151309.1 or WP_047153893.1 or WP_047154971.1 or WP_082129838.1 | -
FACOAL140t2pp: Fatty-acid-CoA ligase (tetradecanoate transport via vectoral Co-A coupling) | ATP [cytosol] + CoA [cytosol] + H+ [periplasm] + Tetradecanoate (n-C14:0) [periplasm] => AMP [cytosol] + H+ [cytosol] + Diphosphate [cytosol] + Tetradecanoyl-CoA (n-C14:0CoA) [cytosol] | several | - | WP_047150465.1 or WP_047151309.1 or WP_047153893.1 or WP_047154971.1 or WP_082129838.1 | -
FACOAE140: Fatty-acid-CoA thioesterase (tetradecanoate) | H2O + Tetradecanoyl-CoA (n-C14:0CoA) => CoA + H+ + Tetradecanoate (n-C14:0) | cytosol | 3.1.2.2 | WP_047152136.1 | -
FACOAL141t2pp: Fatty-acid-CoA ligase (tetradecenoate transport via vectoral Co-A coupling) | ATP [cytosol] + CoA [cytosol] + H+ [periplasm] + Tetradecenoate (n-C14:1) [periplasm] => AMP [cytosol] + H+ [cytosol] + Diphosphate [cytosol] + Tetradecenoyl-CoA (n-C14:1CoA) [cytosol] | several | - | WP_047150465.1 or WP_047151309.1 or WP_047153893.1 or WP_047154971.1 or WP_082129838.1 | -
FACOAL160t2pp: Fatty-acid-CoA ligase (hexadecanoate transport via vectoral Co-A coupling) | ATP [cytosol] + CoA [cytosol] + H+ [periplasm] + Hexadecanoate (n-C16:0) [periplasm] => AMP [cytosol] + H+ [cytosol] + Palmitoyl-CoA (n-C16:0CoA) [cytosol] + Diphosphate [cytosol] | several | - | WP_047150465.1 or WP_047151309.1 or WP_047153893.1 or WP_047154971.1 or WP_082129838.1 | -
FACOAE160: Fatty-acid-CoA thioesterase (hexadecanoate) | H2O + Palmitoyl-CoA (n-C16:0CoA) => CoA + H+ + Hexadecanoate (n-C16:0) | cytosol | 3.1.2.22 | WP_047152136.1 | -
FACOAL161t2pp: Fatty-acid-CoA ligase (hexadecenoate transport via vectoral Co-A coupling) | ATP [cytosol] + CoA [cytosol] + H+ [periplasm] + Hexadecenoate (n-C16:1) [periplasm] => AMP [cytosol] + H+ [cytosol] + Hexadecenoyl-CoA (n-C16:1CoA) [cytosol] + Diphosphate [cytosol] | several | - | WP_047150465.1 or WP_047151309.1 or WP_047153893.1 or WP_047154971.1 or WP_082129838.1 | -
FACOAE161: Fatty-acid-CoA thioesterase (hexadecenoate) | H2O + Hexadecenoyl-CoA (n-C16:1CoA) => CoA + H+ + Hexadecenoate (n-C16:1) | cytosol | - | WP_047152136.1 | -
FACOAL180t2pp: Fatty-acid-CoA ligase (octadecanoate transport via vectoral Co-A coupling) | ATP [cytosol] + CoA [cytosol] + H+ [periplasm] + Octadecanoate (n-C18:0) [periplasm] => AMP [cytosol] + H+ [cytosol] + Diphosphate [cytosol] + Stearoyl-CoA (n-C18:0CoA) [cytosol] | several | - | WP_047150465.1 or WP_047151309.1 or WP_047153893.1 or WP_047154971.1 or WP_082129838.1 | -
FACOAL181t2pp: Fatty-acid-CoA ligase (octadecenoate transport via vectoral Co-A coupling) | ATP [cytosol] + CoA [cytosol] + H+ [periplasm] + Octadecenoate (n-C18:1) [periplasm] => AMP [cytosol] + H+ [cytosol] + Octadecenoyl-CoA (n-C18:1CoA) [cytosol] + Diphosphate [cytosol] | several | - | WP_047150465.1 or WP_047151309.1 or WP_047153893.1 or WP_047154971.1 or WP_082129838.1 | -
FACOAE181: Fatty-acid-CoA thioesterase (octadecenoate) | H2O + Octadecenoyl-CoA (n-C18:1CoA) => CoA + H+ + Octadecenoate (n-C18:1) | cytosol | - | - | -
FACOAL60t2pp: Fatty-acid-CoA ligase (hexanoate transport via vectoral Co-A coupling) | ATP [cytosol] + CoA [cytosol] + H+ [periplasm] + Hexanoate (n-C6:0) [periplasm] => AMP [cytosol] + H+ [cytosol] + Hexanoyl-CoA (n-C6:0CoA) [cytosol] + Diphosphate [cytosol] | several | - | WP_047150465.1 or WP_047151309.1 or WP_047153893.1 or WP_047154971.1 or WP_082129838.1 | -
FACOAL80t2pp: Fatty-acid-CoA ligase (octanoate transport via vectoral Co-A coupling) | ATP [cytosol] + CoA [cytosol] + H+ [periplasm] + Octanoate (n-C8:0) [periplasm] => AMP [cytosol] + H+ [cytosol] + Octanoyl-CoA (n-C8:0CoA) [cytosol] + Diphosphate [cytosol] | several | - | WP_047150465.1 or WP_047151309.1 or WP_047153893.1 or WP_047154971.1 or WP_082129838.1 | -
G1PACT: Glucosamine-1-phosphate N-acetyltransferase | Acetyl-CoA + D-Glucosamine 1-phosphate => N-Acetyl-D-glucosamine 1-phosphate + CoA + H+ | cytosol | 2.3.1.157 | WP_047150860.1 or WP_047154276.1 | -
UAGDP: UDP-N-acetylglucosamine diphosphorylase | N-Acetyl-D-glucosamine 1-phosphate + H+ + UTP => Diphosphate + UDP-N-acetyl-D-glucosamine | cytosol | 2.7.7.23 | WP_047150860.1 or WP_047154276.1 | -
UAGCVT: UDP-N-acetylglucosamine 1-carboxyvinyltransferase | Phosphoenolpyruvate + UDP-N-acetyl-D-glucosamine => Phosphate + UDP-N-acetyl-3-O-(1-carboxyvinyl)-D-glucosamine | cytosol | 2.5.1.7 | WP_047150754.1 or WP_047150809.1 | -
UAPGR: UDP-N-acetylenolpyruvoylglucosamine reductase | H+ + NADPH + UDP-N-acetyl-3-O-(1-carboxyvinyl)-D-glucosamine => NADP+ + UDP-N-acetylmuramate | cytosol | 1.3.1.98 | WP_047151554.1 | -
UAMAS: UDP-N-acetylmuramoyl-L-alanine synthetase | L-Alanine + ATP + UDP-N-acetylmuramate => ADP + H+ + Phosphate + UDP-N-acetylmuramoyl-L-alanine | cytosol | 6.3.2.8 | WP_082129702.1 | -
UAMAGS: UDP-N-acetylmuramoyl-L-alanyl-D-glutamate synthetase | ATP + D-Glutamate + UDP-N-acetylmuramoyl-L-alanine => ADP + H+ + Phosphate + UDP-N-acetylmuramoyl-L-alanyl-D-glutamate | cytosol | 6.3.2.9 | WP_047151552.1 | -
UAAGDS: UDP-N-acetylmuramoyl-L-alanyl-D-glutamyl-meso-2,6-diaminopimelate synthetase | Meso-2,6-Diaminoheptanedioate + ATP + UDP-N-acetylmuramoyl-L-alanyl-D-glutamate => ADP + H+ + Phosphate + UDP-N-acetylmuramoyl-L-alanyl-D-gamma-glutamyl-meso-2,6-diaminopimelate | cytosol | 6.3.2.13 | WP_047151550.1 or WP_047152118.1 | -
G1PCTYT: Alpha-D-glucose cytidylyltransferase | CTP + D-Glucose 1-phosphate + H+ <=> Diphosphate + CDP-glucose | cytosol | 2.7.7.33 | - | -
CDPGLC46DH: CDP glucose 4 6 dehydratase | CDP-glucose => H2O + CDP-4-dehydro-6-deoxy-D-glucose | cytosol | 4.2.1.45 | - | -
CDP4D6DGLCRx: CDP 4 dehydro 6 deoxyglucose reductase | H+ + NADH + CDP-4-dehydro-6-deoxy-D-glucose => H2O + NAD+ + CDP-4-dehydro-3-6-dideoxy-D-glucose | cytosol | - | - | -
CDPABEQS: CDP abequose synthase | H+ + NADH + CDP-4-dehydro-3-6-dideoxy-D-glucose => NAD+ + CDP-abequose | cytosol | - | - | -
UDCPAT: Abequosyl transferase | CDP-abequose + Undecaprenyl diphosphate galactose-rhamnose-mannose => CDP + H+ + Undecaprenyl diphosphate galactose-rhamnose-mannose-abequose | cytosol | - | - | -
OACT: O-antigen Acetyl-Transferase | Acetyl-CoA + Undecaprenyl diphosphate galactose-rhamnose-mannose-abequose => CoA + Undecaprenyl diphosphate galactose-rhamnose-mannose-abequose-acetyl | cytosol | - | - | -
G1PTT: Glucose-1-phosphate thymidylyltransferase | DTTP + D-Glucose 1-phosphate + H+ => DTDPglucose + Diphosphate | cytosol | 2.7.7.24 | WP_047150869.1 or WP_082129723.1 | -
TDPGDH: DTDPglucose 4,6-dehydratase | DTDPglucose => DTDP-4-dehydro-6-deoxy-D-glucose + H2O | cytosol | 4.2.1.46 | WP_047150868.1 or WP_047150871.1 | -
TDPDRE: DTDP-4-dehydrorhamnose 3,5-epimerase | DTDP-4-dehydro-6-deoxy-D-glucose => DTDP-4-dehydro-6-deoxy-L-mannose | cytosol | 5.1.3.13 | WP_047150870.1 | -
TDPDRR: DTDP-4-dehydrorhamnose reductase | DTDP-4-dehydro-6-deoxy-L-mannose + H+ + NADPH => DTDP-L-rhamnose + NADP+ | cytosol | 1.1.1.133 | WP_047150865.1 | -
UDCPRT: Rhamnosyl transferase | DTDP-L-rhamnose + Undecaprenyl diphosphate galactose => DTDP + H+ + Undecaprenyl diphosphate galactose-rhamnose | cytosol | - | - | -
UDCPMT: Mannosyl transferase | GDP-D-mannose + Undecaprenyl diphosphate galactose-rhamnose => GDP + H+ + Undecaprenyl diphosphate galactose-rhamnose-mannose | cytosol | - | - | -
GALUi: UTP-glucose-1-phosphate uridylyltransferase (irreversible) | D-Glucose 1-phosphate + H+ + UTP => Diphosphate + UDPglucose | cytosol | 2.7.7.9 | WP_047150859.1 | -
UDPGD: UDPglucose 6-dehydrogenase | H2O + 2 NAD+ + UDPglucose => 3 H+ + 2 NADH + UDP-D-glucuronate | cytosol | 1.1.1.22 | WP_047150303.1 or WP_082129857.1 | -
GF6PTA: Glutamine-fructose-6-phosphate transaminase | D-Fructose 6-phosphate + L-Glutamine => D-Glucosamine 6-phosphate + L-Glutamate | cytosol | 2.6.1.16 | WP_047153191.1 or WP_047154191.1 or WP_047155370.1 | -
PGAMT: Phosphoglucosamine mutase | D-Glucosamine 1-phosphate <=> D-Glucosamine 6-phosphate | cytosol | 5.4.2.10 | WP_047155369.1 | -
GLUR: Glutamate racemase | D-Glutamate <=> L-Glutamate | cytosol | 5.1.1.3 | WP_047150583.1 | -
MAN1PT2: Mannose-1-phosphate guanylyltransferase (GDP) | GDP + H+ + D-Mannose 1-phosphate => GDP-D-mannose + Phosphate | cytosol | 2.7.7.22 | WP_047153286.1 | -
MDDCP5ex: Murein D,D-carboxypeptidase (murein5p3p) (periplasm) | H2O + Two linked disacharide pentapeptide and tripeptide murein units (uncrosslinked, middle of chain) => D-Alanine + Two linked disacharide tetrapeptide and tripeptide murein units (uncrosslinked, middle of chain) | extracellular space | 3.4.16.4 | WP_047152053.1 | -
MI1PP: Myo-inositol 1-phosphatase | H2O + 1D-myo-Inositol 1-phosphate => Myo-Inositol + Phosphate | cytosol | 3.1.3.25 | WP_047154426.1 | -
UDCPDP: Undecaprenyl-diphosphatase | H2O + Undecaprenyl diphosphate => H+ + Phosphate + Undecaprenyl phosphate | cytosol | - | WP_047150757.1 or WP_047152328.1 or WP_047155004.1 or WP_052947883.1 | -
UDCPGT: Undecaprenol-phosphate galactosephosphotransferase | 2 H+ + Undecaprenyl phosphate + UDPgalactose => UMP + Undecaprenyl diphosphate galactose | cytosol | - | - | -

Genes: WP_047150466.1, WP_047151724.1, WP_047151731.1, WP_047153602.1, WP_047151614.1, WP_047151618.1, WP_047151415.1, WP_047151514.1, WP_047150352.1, WP_047150353.1, WP_047152136.1, WP_047150465.1, WP_047151309.1, WP_047153893.1, WP_047154971.1, WP_082129838.1, WP_047150860.1, WP_047154276.1, WP_047150869.1, WP_082129723.1, WP_047150859.1, WP_047153191.1, WP_047154191.1, WP_047155370.1, WP_047150583.1, WP_047153286.1, WP_052947915.1, WP_082130161.1, WP_047152053.1, WP_047154426.1, WP_047151551.1, WP_047155369.1, WP_047150870.1, WP_047150865.1, WP_047150868.1, WP_047150871.1, WP_047151550.1, WP_047152118.1, WP_047151556.1, WP_047150754.1, WP_047150809.1, WP_047151553.1, WP_047153450.1, WP_047151552.1, WP_082129702.1, WP_047151554.1, WP_047150757.1, WP_047152328.1, WP_047155004.1, WP_052947883.1, WP_047150303.1, WP_082129857.1, WP_047154946.1, WP_052948034.1